Organism: Marinobacter gudaonensis. Proteins placed by automatic annotation (unreviewed entries).

Sub-pathway: prephenate from chorismate
Step 1 of 1: chorismate mutase (EC 5.4.99.5); prephenate dehydratase (EC 4.2.1.51). Genes: SAMN04488073_0028 (A0A1I6G5T6)
  chorismate = prephenate [RHEA:13897]
  prephenate + H(+) = 3-phenylpyruvate + CO2 + H2O [RHEA:21648]

Pathway: prephenate biosynthesis (metabolic intermediate biosynthesis) in Marinobacter gudaonensis.
